AGORA2 Peptoniphilus lacrimalis 315 B: Alanine and aspartate metabolism
Organism: Peptoniphilus lacrimalis 315 B
5 reactions and 7 genes.
Reactions are grouped by the subsystem they have in other AGORA2 strains.

1. Alanine Racemase, EC 5.1.1.1
   L-alanine <-> D-alanine  (cytoplasm)
   Genes: 596330.3.1354.peg

2. D-alanine--D-alanine ligase (EC 6.3.2.4)
   2 D-alanine + ATP -> ADP + D-Alanyl-D-alanine + H+ + phosphate  (cytoplasm)

3. N-Acetyl-L-Aspartate Amidohydrolase, EC 3.5.1.15
   N-acetyl-L-aspartate(2-) + H2O -> Acetate + L-aspartate  (cytoplasm)
   Genes: HMPREF0628_RS01930

4. asparagine synthetase, EC 6.3.1.1
   L-aspartate + ATP + Ammonium -> AMP + L-asparagine + H+ + Diphosphate  (cytoplasm)
   Genes: 596330.3.1164.peg

5. Aspartate Transaminase, EC 2.6.1.1
   2-Oxoglutarate + L-aspartate <-> L-glutamate + Oxaloacetate  (cytoplasm)
   Genes: 596330.3.1126.peg or 596330.3.1318.peg or 596330.3.500.peg or 596330.3.910.peg